Organism: Mus musculus (translated from human by orthology)
Evidence: text mining, prediction, high-throughput screens or automatic expansion of pathway diagrams; not curated as such by hand

Text-mined or predicted regulation:
Transcription factors without a cited paper, each regulates transcription of [this gene product]: Cebpa, Ctcf, Ets1, Foxp1, Tfap2c [PAZAR, DoRothEA confidence D]; Epas1 [ReMap, DoRothEA confidence D]; Nr3c1, Yy1, Zeb1 [ENCODE-proximal]; Znf263 [ARACNe-GTEx, PAZAR, DoRothEA confidence D]

Target: Cxxc1
Identifier: Q9CWW7
Protein name: CXXC-type zinc finger protein 1